Xylene degradation - Catenulispora acidiphila
KEGG pathway cai00622
Organism: Catenulispora acidiphila (Prokaryotes > Bacteria > Actinomycetota > Catenulispora)
Genes are placed on KEGG's reference pathway by orthology. The organism may not use every step.
Class: Metabolism > Xenobiotics biodegradation and metabolism

Reactions:
4-Methylbenzyl alcohol => p-Tolualdehyde. 4-Methylbenzyl alcohol + NAD+ <=> p-Tolualdehyde + NADH + H+ (R05282, EC 1.1.1.90). Catalysed by aryl-alcohol dehydrogenase: Caci_6462.
2-Methylbenzyl alcohol => 2-Methylbenzaldehyde. 2-Methylbenzyl alcohol + NAD+ <=> 2-Methylbenzaldehyde + NADH + H+ (R05348, EC 1.1.1.90). Catalysed by aryl-alcohol dehydrogenase: Caci_6462.
3-Methylbenzyl alcohol => 3-Methylbenzaldehyde. 3-Methylbenzyl alcohol + NAD+ <=> 3-Methylbenzaldehyde + NADH + H+ (R05347, EC 1.1.1.90). Catalysed by aryl-alcohol dehydrogenase: Caci_6462.
